RNA degradation - Bradyrhizobium brasilense CB627
KEGG pathway bbra03018
Organism: Bradyrhizobium brasilense CB627 (Prokaryotes > Bacteria > Alphaproteobacteria > Bradyrhizobium)
Derived from the reference map by orthology, which does not show that the pathway is active here.
Class: Genetic Information Processing > Folding, sorting and degradation

## Genes
  QA636_02220: RNA pyrophosphohydrolase [K08311; EC 3.6.1.-]
  QA636_02225: RNA pyrophosphohydrolase [K08311; EC 3.6.1.-]
  QA636_24120: ribonuclease E/G [K08300; EC 3.1.26.12]
  eno (QA636_21980): phosphopyruvate hydratase [K01689; EC 4.2.1.11]
  pnp (QA636_00245): polyribonucleotide nucleotidyltransferase [K00962; EC 2.7.7.8]
  QA636_39595: DEAD/DEAH box helicase [K11927; EC 5.6.2.7]
  rnr (QA636_20325): ribonuclease R [K12573; EC 3.1.13.1]
  QA636_05325: DEAD/DEAH box helicase [K05592; EC 5.6.2.7]
  recQ (QA636_03070): DNA helicase RecQ [K03654; EC 5.6.2.4]
  rho (QA636_01070): transcription termination factor Rho [K03628]
  QA636_21560: ribonuclease J [K12574; EC 3.1.-.-]
  dnaK (QA636_00865): molecular chaperone DnaK [K04043]
  dnaK (QA636_38755): molecular chaperone DnaK [K04043]
  groL (QA636_15410): chaperonin GroEL [K04077; EC 5.6.1.7]
  groL (QA636_15630): chaperonin GroEL [K04077; EC 5.6.1.7]
  groL (QA636_17895): chaperonin GroEL [K04077; EC 5.6.1.7]
  groL (QA636_37325): chaperonin GroEL [K04077; EC 5.6.1.7]
  hfq (QA636_22385): RNA chaperone Hfq [K03666]
  QA636_24905: RNA degradosome polyphosphate kinase [K00937; EC 2.7.4.1]
  ppk2 (QA636_27940): polyphosphate kinase 2 [K22468; EC 2.7.4.34]
  ppk2 (QA636_31280): polyphosphate kinase 2 [K22468; EC 2.7.4.34]
  QA636_09520: CCA tRNA nucleotidyltransferase [K00970; EC 2.7.7.19]
